# Chromatin organisation > post-translational histone modification > histone acetylation > NuA4 histone acetyltransferase complex > module shared with NuA4/SWR1 complexes > component YAF9

Organism: Utricularia gibba
Source: MapMan bin assignment (PLAZA 5.0)

Genes assigned to this bin (1):
- unitig_60.g25828

Identifier: 12.3.1.1.5.2
Parent bin: Chromatin organisation > post-translational histone modification > histone acetylation > NuA4 histone acetyltransferase complex > module shared with NuA4/SWR1 complexes
